A KEGG organism pathway
Organism: Campylobacter insulaenigrae (Prokaryotes > Bacteria > Campylobacterota > Campylobacter)
Projected from a reference pathway through KEGG orthologs, so not all of it need apply to this organism.

Genes:
* nth (CINS_0881): endonuclease III [K10773; EC 3.2.2.-, 4.2.99.18]
* ung (CINS_0118): uracil-DNA glycosylase, family 1 [K03648; EC 3.2.2.27]
* mutY (CINS_0120): A/G-specific adenine glycosylase [K03575; EC 3.2.2.31]
* CINS_0475: uracil-DNA glycosylase family protein [K21929; EC 3.2.2.27]
* xth (CINS_0050): exodeoxyribonuclease III (exonuclease III) [K01142; EC 3.1.11.2]
* recJ (CINS_0014): single-stranded DNA-specific exonuclease [K07462; EC 3.1.-.-]
* ligA (CINS_0653): DNA ligase, NAD-dependent [K01972; EC 6.5.1.2]

This pathway is Base excision repair - Campylobacter insulaenigrae.
KEGG pathway cis03410
Class: Genetic Information Processing > Replication and repair
